Organism: Teredinibacter turnerae T7901, genome GCF_000023025.1 (Gammaproteobacteria); 8 of 16 orthologous groups of one pathway present.

- RpoA, DNA-directed RNA polymerase, alpha subunit/40 kD subunit (COG0202): TERTU_RS04085 (WP_015817483.1, 329 aa)
- RpoB, DNA-directed RNA polymerase, beta subunit/140 kD subunit (COG0085): TERTU_RS03855 (WP_015820397.1, 1360 aa)
- RpoC, DNA-directed RNA polymerase, beta' subunit/160 kD subunit (COG0086): TERTU_RS03860 (WP_015817147.1, 1407 aa)
- RpoD, DNA-directed RNA polymerase, sigma subunit (sigma70/sigma32) (COG0568): TERTU_RS01135 (WP_015820626.1, 284 aa), TERTU_RS02115 (WP_015820244.1, 619 aa), TERTU_RS12490 (WP_015819036.1, 337 aa)
- RpoE, DNA-directed RNA polymerase specialized sigma subunit, sigma24 family (COG1595): TERTU_RS00905 (WP_228378229.1, 194 aa), TERTU_RS05250 (WP_015817864.1, 200 aa), TERTU_RS05705 (WP_015817432.1, 215 aa), TERTU_RS12745 (WP_228378149.1, 207 aa), TERTU_RS13200 (WP_015817149.1, 163 aa), TERTU_RS15385 (WP_015817872.1, 192 aa), TERTU_RS15610 (WP_015816925.1, 213 aa), TERTU_RS16785 (WP_015820303.1, 207 aa), TERTU_RS17505 (WP_015820840.1, 181 aa), TERTU_RS17965 (WP_015817318.1, 66 aa), TERTU_RS19420 (WP_015816971.1, 183 aa)
- RpoN, DNA-directed RNA polymerase specialized sigma subunit, sigma54 homolog (COG1508): TERTU_RS16930 (WP_015820069.1, 511 aa)
- RpoZ, DNA-directed RNA polymerase, subunit K/omega (COG1758): TERTU_RS00765 (WP_015818204.1, 93 aa)
- FliA, DNA-directed RNA polymerase specialized sigma subunit (COG1191): TERTU_RS06040 (WP_015820508.1, 235 aa)
Not found in this genome: RpoE (COG3343), RpoEps (COG5503), RpoF (COG1460), RPB5 (COG2012), RPB7 (COG1095), RPB9 (COG1594), RPB11 (COG1761), RPC10 (COG1996)

Pathway or system: RNA polymerase.
